# RNA biosynthesis > transcriptional regulation > Homeobox  transcription factor superfamily > transcription factor (HD-ZIP III)

Organism: Brachypodium distachyon
Source: MapMan bin assignment (PLAZA 5.0)

Genes assigned to this bin (4):
LOC100834680, LOC100837244, LOC100838127, LOC100844190

Identifier: 15.5.3.2
Parent bin: RNA biosynthesis > transcriptional regulation > Homeobox  transcription factor superfamily
